Organism: Trifolium pratense
Source: MapMan bin assignment (PLAZA 5.0)

Genes assigned to this bin (1):
- TPR.G23831

MapMan bin: Protein homeostasis > ubiquitin-proteasome system > ubiquitin-fold protein conjugation > Cullin-based ubiquitylation complexes > SKP1-CUL1-FBX (SCF) E3 ubiquitin ligase complexes > F-BOX substrate adaptor activities > substrate adaptor (UFO)
Identifier: 19.2.2.8.1.4.1
Parent bin: Protein homeostasis > ubiquitin-proteasome system > ubiquitin-fold protein conjugation > Cullin-based ubiquitylation complexes > SKP1-CUL1-FBX (SCF) E3 ubiquitin ligase complexes > F-BOX substrate adaptor activities
